# Streptomycin biosynthesis - Candidatus Nitrosotenuis sp. DW1
KEGG pathway niu00521
Organism: Candidatus Nitrosotenuis sp. DW1 (Prokaryotes > Archaea > Nitrososphaerota > Nitrosotenuis)
Projected from a reference pathway through KEGG orthologs, so not all of it need apply to this organism.
Class: Metabolism > Biosynthesis of other secondary metabolites

Reactions
  D-Glucose 1-phosphate => dTDP-glucose. dTTP + D-Glucose 1-phosphate <=> Diphosphate + dTDP-glucose (R02328, EC 2.7.7.24). Catalysed by glucose-1-phosphate thymidylyltransferase: DSQ19_09695.
  D-Glucose 1-phosphate <=> D-Glucose 6-phosphate (R08639, EC 5.4.2.2). Catalysed by phosphomannomutase / phosphoglucomutase: glmM (DSQ19_09020).
  D-Glucose 6-phosphate <=> 1D-myo-Inositol 3-phosphate (R07324, EC 5.5.1.4). Catalysed by myo-inositol-1-phosphate synthase: DSQ19_02135.
